Organism: Lolium perenne
Source: MapMan bin assignment (PLAZA 5.0)

Genes assigned to this bin (3):
- V3.Lp_chr1_0G16840
- V3.Lp_chr4_0G5168
- V3.Lp_chr7_0.1G8644

MapMan bin: Cell cycle organisation > cytokinesis > phragmoplast disassembly > NACK-PQR signalling pathway > microtubule-destabilizing kinesin (NACK)
Identifier: 13.4.4.1.1
Parent bin: Cell cycle organisation > cytokinesis > phragmoplast disassembly > NACK-PQR signalling pathway
